Pyridoxal 5'-phosphate salvage in Pontibacter mangrovi

Class: Cofactor metabolism. Proteins placed by automatic annotation (unreviewed entries).

Sub-pathway: pyridoxal 5'-phosphate from pyridoxine 5'-phosphate
Step 1 of 1: pyridoxal 5'-phosphate synthase (EC 1.4.3.5). Genes: pdxH (FJM65_00545, A0A501W8D0)
  pyridoxine 5'-phosphate + O2 = pyridoxal 5'-phosphate + H2O2 [RHEA:15149]
  pyridoxamine 5'-phosphate + O2 + H2O = pyridoxal 5'-phosphate + H2O2 + NH4(+) [RHEA:15817]
